1,6-anhydro-N-acetylmuramate degradation in Pedobacter frigidisoli

Class: Amino-sugar metabolism. Proteins placed by automatic annotation (unreviewed entries).

Member: anhydro-N-acetylmuramic acid kinase (EC 2.7.1.170). Genes: anmK (EZ449_05110, A0A4R0P6V7)
  1,6-anhydro-N-acetyl-beta-muramate + ATP + H2O = N-acetyl-D-muramate 6-phosphate + ADP + H(+) [RHEA:24952]
